Clusters of the STRING functional association network
Organism: Klebsiella aerogenes

Mixed, incl. Virulence factor BrkB, and Elongation factor EFG, domain V-like: AML37690.1, dtd, yihY, yihX, typA
Mixed, incl. Domain of unknown function DUF1971, and Oxidoreductase molybdopterin binding domain: AML34409.1, yhjE_2, AML34411.1, cph2_2, yeaR_1, AML34414.1, yeaR_2
Porphyrin and chlorophyll metabolism, and Reactive nitrogen species metabolic process: hemF, AML34404.1, cobS, cobT_2, AML34491.1, btuR, yciK, sohB, narI_2, narJ_2, narY, narZ_4, narU, AML35413.1, AML35680.1, narI_1, narJ_1, narH_1, narG_1, AML35814.1, narK, AML35818.1, narB_1, rubB, cmpC_1, cmpB_1, nrtA, AML35824.1, AML35825.1, hemA, hcp, AML36463.1, hemH, hemB, hemL_3, ytfE, nsrR, hemE, hemN_2, hemG, hemC, AML37751.1, cysG_1, nirD, norW_1, bfr, cysG_2, norW_2, norV, AML38909.1, norR, hmp_1
Reactive nitrogen species metabolic process, and Response to nitrosative stress: narI_2, narJ_2, narY, narZ_4, narU, AML35413.1, narI_1, narJ_1, narH_1, narG_1, AML35814.1, narK, narB_1, rubB, cmpC_1, cmpB_1, nrtA, AML35825.1, hcp, ytfE, nsrR, nirD, norW_1, norW_2, norV, AML38909.1, norR, hmp_1
Nitrate metabolic process, and Nitronate monooxygenase activity: narI_2, narJ_2, narY, narZ_4, narU, AML35413.1, narI_1, narJ_1, narH_1, narG_1, narK, narB_1, rubB, cmpC_1, cmpB_1, nrtA, AML35825.1, hcp, nirD, norW_1
Nitrate metabolic process: narI_2, narJ_2, narY, narZ_4, narU, AML35413.1, narI_1, narJ_1, narH_1, narG_1, narK, rubB, hcp, nirD, norW_1
Nitrate metabolic process: narI_2, narJ_2, narY, narZ_4, narU, narI_1, narJ_1, narH_1, narG_1, narK
Nitrate reductase complex, and Nitrite transport: narI_1, narJ_1, narH_1, narG_1, narK
Nitrate reductase complex, and Nitrite transport: narI_2, narJ_2, narY, narZ_4, narU
Nitrate import, and Molybdopterin oxidoreductase, molybdopterin cofactor binding site: narB_1, cmpC_1, cmpB_1, nrtA, AML35825.1
Mixed, incl. Response to nitrosative stress, and Transcription regulator Rrf2-type, conserved site: ytfE, nsrR, norW_2, norV, AML38909.1, norR, hmp_1
Porphyrin and chlorophyll metabolism: hemF, AML34404.1, cobS, cobT_2, AML34491.1, btuR, yciK, sohB, AML35680.1, hemA, AML36463.1, hemH, hemB, hemL_3, hemE, hemN_2, hemG, hemC, AML37751.1, cysG_1, bfr, cysG_2
Heme biosynthetic process: hemF, AML34491.1, hemA, hemH, hemB, hemL_3, hemE, hemN_2, hemG, hemC, AML37751.1, cysG_1, bfr, cysG_2
Heme biosynthetic process: AML34491.1, hemA, hemB, hemL_3, hemC, AML37751.1, cysG_1, cysG_2
Cobalamin metabolic process: AML34404.1, cobS, cobT_2, AML35680.1, AML36463.1
Sulfur metabolism: cysP_1, cysW_1, cysW_2, cysA_1, AML34918.1, AML35269.1, ssuC_2, thiQ_1, ssuA_3, ssuD_2, ssuE, ssuA_4, ssuD_3, ssuC_3, ssuB_2, tauD, ssuC_4, cmpD, tauA, cysQ, sbp, AML38162.1, cysJ, cysI, cysH, cysD_1, cysN, cysC, sseA
Hydrogen sulfide metabolic process, and Sulfate transport: cysP_1, cysW_1, cysW_2, cysA_1, AML34918.1, cysQ, sbp, AML38162.1, cysJ, cysI, cysH, cysD_1, cysN, cysC, sseA
Sulfate adenylyltransferase complex (ATP), and ABC-type sulfate transporter activity: cysP_1, cysW_1, cysW_2, cysA_1, AML34918.1, cysQ, sbp, cysD_1, cysN, cysC
ABC-type sulfate transporter activity, and Sulphate/thiosulphate-binding site: cysP_1, cysW_1, cysW_2, cysA_1, sbp
Aminoacyl-tRNA biosynthesis: hisS, cysM, gltX, metG, AML34477.1, AML34488.1, argS, tyrS, pheT_2, pheS_2, thrS_3, asnS, serS, glnS, leuS_1, lysS_2, cysS, proS, AML37058.1, ileS, valS_2, glyQ, glyS, lysS_1, AML38704.1, AML38706.1, alaS
Sulfite reductase activity, and Thiosulfate sulfurtransferase activity: AML38162.1, cysJ, cysI, cysH, sseA
Aminoacyl-tRNA synthetase: hisS, gltX, metG, argS, tyrS, pheT_2, pheS_2, asnS, serS, glnS, leuS_1, lysS_2, proS, AML37058.1, ileS, valS_2, glyQ, glyS, lysS_1, AML38704.1, AML38706.1, alaS
Mixed, incl. Alkanesulfonate catabolic process, and Alkanesulfonate transmembrane transporter activity: ssuA_3, ssuD_2, ssuE, ssuA_4, ssuD_3, ssuC_3, ssuB_2, tauD, ssuC_4, cmpD, tauA
Alkanesulfonate catabolic process, and Alkanesulfonate transmembrane transporter activity: ssuE, ssuA_4, ssuD_3, ssuC_3, ssuB_2
Aminoacyl-tRNA synthetase: gltX, metG, argS, tyrS, pheT_2, pheS_2, asnS, serS, glnS, leuS_1, lysS_2, proS, ileS, valS_2, lysS_1
Mixed, incl. Molybdopterin cofactor metabolic process, and Molybdate ion transport: thiM, thiD, tenA, AML35721.1, moeA, moeB, ybhL, moaE, moaD, moaC, moaB, AML36337.1, cysA_3, modB_3, modA_2, AML36374.1, modE, cbiO_2, AML36602.1, mog, AML37596.1, hupA, AML37598.1, nfi, thiC, thiE, thiF_2, thiG, thiH, mobA, mobB, yedZ, yedY_2
Molybdopterin cofactor metabolic process, and Molybdate ion transport: AML35721.1, moeA, moeB, ybhL, moaE, moaD, moaC, moaB, AML36337.1, cysA_3, modB_3, modA_2, AML36374.1, modE, cbiO_2, AML36602.1, mog, mobA, mobB, yedZ, yedY_2
Molybdopterin cofactor metabolic process: moeA, moeB, ybhL, moaE, moaD, moaC, moaB, AML36337.1, mog, mobA, mobB
Aminoacyl-tRNA synthetase, class I, conserved site, and tRNA synthetases class II (D, K and N): gltX, metG, argS, asnS, glnS, leuS_1, lysS_2, proS, ileS, lysS_1
Molybdopterin cofactor metabolic process: moeA, moaE, moaC, moaB, AML36337.1, mog
Molybdate ion transport: AML35721.1, cysA_3, modB_3, modA_2, AML36602.1
Thiamine metabolism, and Histone-like DNA-binding protein, conserved site: thiM, thiD, tenA, AML37596.1, hupA, AML37598.1, nfi, thiC, thiE, thiF_2, thiG, thiH
Thiamine diphosphate metabolic process: thiD, thiC, thiE, thiF_2, thiG, thiH
Aminoacyl-tRNA synthetase, class Ia, anticodon-binding, and Leucyl-tRNA synthetase, Domain 2: metG, argS, leuS_1, proS, ileS
Mixed, incl. Formate dehydrogenase (NAD+) activity, and Anaerobic respiration: gltD_2, selD, AML35194.1, fdnG_2, fdnH, fdnI, fdhF_3, dmsA_1, AML35484.1, dmsC_1, dmsD_2, AML35632.1, AML35633.1, AML35637.1, AML35638.1, fdhF_1, dmsC_2, dmsB_2, dmsA_2, AML37501.1, fdhF_4, fdhD, AML37683.1, AML37684.1, fdoH, fdoI, fdhE, selA, AML38009.1, gltB, fhlA, hypE, hypD, hypC, hypB, hypA, hycA, hyfA, hyfB, hycD, hycE, hycF, hycG, hycH, hycI, ascG_2, hydN_2, hypF, hoxN
Mixed, incl. Formate dehydrogenase complex, and Protein maturation: gltD_2, fdhF_3, AML35632.1, AML35633.1, AML35637.1, AML35638.1, fdhF_1, AML37501.1, fdhF_4, fdhD, AML38009.1, gltB, fhlA, hypE, hypD, hypC, hypB, hypA, hycA, hyfA, hyfB, hycD, hycE, hycF, hycG, hycH, hycI, hypF
Mixed, incl. Nickel cation binding, and ATPase complex: hypE, hypD, hypC, hypB, hypA, hycA, hyfA, hyfB, hycD, hycE, hycF, hycG, hycH, hycI, hypF
NADH dehydrogenase (ubiquinone) activity, and NADH dehydrogenase: hyfB, hycD, hycE, hycF, hycG
GTPase complex, and ATPase complex: hypE, hypD, hypC, hypB, hypA
Mixed, incl. Plasma membrane respiratory chain complex I, and 4Fe-4S dicluster domain: gltD_2, fdhF_3, AML35632.1, AML35633.1, AML35637.1, AML35638.1, fdhF_1, AML37501.1, fdhF_4, fdhD, gltB
